L-threonine degradation via oxydo-reductase pathway in Vibrio nigripulchritudo

Class: Amino-acid degradation. Proteins placed by automatic annotation (unreviewed entries).

Sub-pathway: glycine from L-threonine
Step 1 of 2: L-threonine 3-dehydrogenase (EC 1.1.1.103). Genes: tdh (VIBNI_B1268, U4KH72)
  L-threonine + NAD(+) = (2S)-2-amino-3-oxobutanoate + NADH + H(+) [RHEA:13161]
Step 2 of 2: glycine C-acetyltransferase (EC 2.3.1.29). Genes: kbl (VIBNI_B1269, U4KIP3)
  glycine + acetyl-CoA = (2S)-2-amino-3-oxobutanoate + CoA [RHEA:20736]
